Pathway: Ribosome - Phyllobacterium meliloti
KEGG pathway pmel03010
Organism: Phyllobacterium meliloti (Prokaryotes > Bacteria > Alphaproteobacteria > Phyllobacterium)
Genes are placed on KEGG's reference pathway by orthology. The organism may not use every step.
Only part of this genome's gene assignments is listed here.
Class: Genetic Information Processing > Translation

Genes:
- rplJ (LLE53_005495): large subunit ribosomal protein L10 [K02864]
- rplK (LLE53_005485): large subunit ribosomal protein L11 [K02867]
- rplN (LLE53_005620): large subunit ribosomal protein L14 [K02874]
- rplO (LLE53_005665): large subunit ribosomal protein L15 [K02876]
- rplP (LLE53_005605): large subunit ribosomal protein L16 [K02878]
- rplR (LLE53_005650): large subunit ribosomal protein L18 [K02881]
- rplT (LLE53_014990): large subunit ribosomal protein L20 [K02887]
- rplU (LLE53_016525): large subunit ribosomal protein L21 [K02888]
- rplV (LLE53_005595): large subunit ribosomal protein L22 [K02890]
- LLE53_005580: 50S ribosomal protein L23 [K02892]
- rplX (LLE53_005625): large subunit ribosomal protein L24 [K02895]
- rpmA (LLE53_016530): large subunit ribosomal protein L27 [K02899]
- rpmB (LLE53_017705): large subunit ribosomal protein L28 [K02902]
- rpmC (LLE53_005610): large subunit ribosomal protein L29 [K02904]
- rplC (LLE53_005570): large subunit ribosomal protein L3 [K02906]
- rpmD (LLE53_005660): large subunit ribosomal protein L30 [K02907]
- rpmE (LLE53_017100): large subunit ribosomal protein L31 [K02909]
- rpmG (LLE53_007490): large subunit ribosomal protein L33 [K02913]
- rpmH (LLE53_012940): large subunit ribosomal protein L34 [K02914]
- rpmI (LLE53_014995): large subunit ribosomal protein L35 [K02916]
- ykgO (LLE53_016900): large subunit ribosomal protein L36 [K02919]
- rplE (LLE53_005630): large subunit ribosomal protein L5 [K02931]
- rplL (LLE53_005500): large subunit ribosomal protein L7/L12 [K02935]
- rplI (LLE53_008605): large subunit ribosomal protein L9 [K02939]
- rpsA (LLE53_014725): small subunit ribosomal protein S1 [K02945]
- rpsL (LLE53_005545): small subunit ribosomal protein S12 [K02950]
- rpsM (LLE53_005680): small subunit ribosomal protein S13 [K02952]
- rpsN (LLE53_005635): small subunit ribosomal protein S14 [K02954]
- rpsP (LLE53_015965): small subunit ribosomal protein S16 [K02959]
- rpsQ (LLE53_005615): small subunit ribosomal protein S17 [K02961]
- rpsR (LLE53_008595): small subunit ribosomal protein S18 [K02963]
- rpsS (LLE53_005590): small subunit ribosomal protein S19 [K02965]
- rpsB (LLE53_006745): small subunit ribosomal protein S2 [K02967]
- rpsU (LLE53_000155): small subunit ribosomal protein S21 [K02970]
- rpsU (LLE53_002570): small subunit ribosomal protein S21 [K02970]
- rpsC (LLE53_005600): small subunit ribosomal protein S3 [K02982]
- rpsD (LLE53_003620): small subunit ribosomal protein S4 [K02986]
- rpsE (LLE53_005655): small subunit ribosomal protein S5 [K02988]
- rpsF (LLE53_008590): small subunit ribosomal protein S6 [K02990]
- rpsG (LLE53_005550): small subunit ribosomal protein S7 [K02992]
- rpsH (LLE53_005640): small subunit ribosomal protein S8 [K02994]
- rpsI (LLE53_007780): small subunit ribosomal protein S9 [K02996]
